# Protein homeostasis > proteolysis > cysteine-type peptidase activities > C26-class gamma-glutamyl peptidase

Organism: Panicum hallii
Source: MapMan bin assignment (PLAZA 5.0)

Genes assigned to this bin (5):
Pahal.1G060300, Pahal.1G060500, Pahal.1G060601, Pahal.2G269800, Pahal.9G132600

Identifier: 19.4.1.5
Parent bin: Protein homeostasis > proteolysis > cysteine-type peptidase activities
